Pathway: Quorum sensing - Streptomyces albireticuli
KEGG pathway salj02024
Organism: Streptomyces albireticuli (Prokaryotes > Bacteria > Actinomycetota > Streptomyces)
Derived from the reference map by orthology, which does not show that the pathway is active here.
Class: Cellular Processes > Cellular community - prokaryotes

[Genes]
trpE (SMD11_5013): anthranilate synthase component I [K01657; EC 4.1.3.27]
SMD11_1730: phospho-2-dehydro-3-deoxyheptonate aldolase [K01626; EC 2.5.1.54]
SMD11_2788: hypothetical protein [K01626; EC 2.5.1.54]
SMD11_3255: phospho-2-dehydro-3-deoxyheptonate aldolase [K01626; EC 2.5.1.54]
SMD11_4938: phospho-2-dehydro-3-deoxyheptonate aldolase [K01626; EC 2.5.1.54]
SMD11_1729: isochorismatase [K20261; EC 3.3.2.15]
SMD11_3253: isochorismatase [K20261; EC 3.3.2.15]
SMD11_1728: hypothetical protein [K13063; EC 2.6.1.86]
SMD11_3252: hypothetical protein [K13063; EC 2.6.1.86]
phzE (SMD11_4937): anthranilate synthase [K13063; EC 2.6.1.86]
kdpE (SMD11_1740): Fis family transcriptional regulator [K07667]
SMD11_4836: amino acid:proton antiporter [K20265]
livK (SMD11_5052): Extracellular ligand-binding receptor [K01999]
SMD11_6021: hypothetical protein [K01999]
livH (SMD11_5051): branched-chain amino acid ABC transporter permease [K01997]
livM (SMD11_5050): branched-chain amino acid ABC transporter permease [K01998]
livG (SMD11_5049): branched-chain amino acid ABC transporter ATP-binding protein [K01995]
livF (SMD11_5048): amino acid ABC transporter ATPase [K01996]
SMD11_6070: hypothetical protein [K20273]
SMD11_6461: flagellar biosynthesis anti-sigma factor FlgM [K20273]
SMD11_0244: hypothetical protein [K01897; EC 6.2.1.3]
SMD11_1193: long-chain fatty acid--CoA ligase [K01897; EC 6.2.1.3]
SMD11_3750: AMP-dependent synthetase and ligase [K01897; EC 6.2.1.3]
SMD11_4577: AMP-dependent synthetase [K01897; EC 6.2.1.3]
SMD11_4924: long-chain fatty acid--CoA ligase [K01897; EC 6.2.1.3]
SMD11_5896: acyl-CoA synthetase [K01897; EC 6.2.1.3]
SMD11_0525: transcriptional regulator [K10914]
SMD11_1457: hypothetical protein [K10914]
SMD11_3138: Crp/Fnr family transcriptional regulator [K10914]
SMD11_0158: hypothetical protein [K20331; EC 2.1.1.349]
SMD11_6408: ToxA protein [K20331; EC 2.1.1.349]
SMD11_6799: hypothetical protein [K20331; EC 2.1.1.349]
ribA (SMD11_1722): GTP cyclohydrolase II [K01497; EC 3.5.4.25]
SMD11_1723: hypothetical protein [K20332]
SMD11_1724: serine/threonine protein kinase [K20333]
ribD (SMD11_3085): dCMP deaminase [K11752; EC 3.5.4.26, 1.1.1.193]
ribD (SMD11_5577): riboflavin biosynthesis protein RibD [K11752; EC 3.5.4.26, 1.1.1.193]
SMD11_2449: peptide ABC transporter substrate-binding protein [K15580]
oppA (SMD11_2454): peptide ABC transporter substrate-binding protein [K15580]
oppB (SMD11_2448): ABC transporter permease [K15581]
oppB (SMD11_2453): ABC transporter permease [K15581]
oppC (SMD11_2447): peptide ABC transporter permease [K15582]
oppC (SMD11_2452): putative peptide ABC transporter permease [K15582]
oppD (SMD11_2446): methionine ABC transporter ATP-binding protein [K15583]
oppD (SMD11_2451): peptide ABC transporter ATP-binding protein [K15583]
oppF (SMD11_2445): peptide ABC transporter ATP-binding protein [K10823]
oppF (SMD11_2450): oligopeptide/dipeptide ABC transporter ATPase [K10823]
SMD11_0552: ABC transporter substrate-binding protein [K02035]
SMD11_0823: peptide ABC transporter substrate-binding protein [K02035]
SMD11_0982: ABC transporter substrate-binding protein [K02035]
SMD11_2099: peptide ABC transporter substrate-binding protein [K02035]
SMD11_2384: ABC transporter substrate-binding protein [K02035]
SMD11_2441: ABC transporter [K02035]
SMD11_2456: putative lipoprotein [K02035]
SMD11_2667: peptide-binding protein [K02035]
SMD11_5277: hypothetical protein [K02035]
SMD11_5368: peptide-binding protein [K02035]
SMD11_5369: ABC transporter substrate-binding protein [K02035]
SMD11_0554: ABC transporter permease [K02033]
SMD11_0822: ABC transporter, permease protein [K02033]
SMD11_0983: ABC transporter permease [K02033]
SMD11_2098: ABC transporter permease [K02033]
SMD11_2382: ABC transporter permease [K02033]
SMD11_2442: ABC transporter permease [K02033]
SMD11_5278: ABC transporter permease [K02033]
SMD11_0553: peptide ABC transporter permease [K02034]
SMD11_0821: ABC transporter, permease protein [K02034]
SMD11_0984: ABC transporter permease [K02034]
SMD11_2100: peptide ABC transporter permease [K02034]
SMD11_2383: hypothetical protein [K02034]
SMD11_2440: ABC transporter permease [K02034]
SMD11_5276: ABC transporter permease [K02034]
SMD11_0555: peptide ABC transporter ATPase [K02031]
SMD11_0820: nucleotide-binding ABC transporter [K02031]
SMD11_0985: ABC transporter ATP-binding protein [K02031]
SMD11_2097: peptide ABC transporter ATPase [K02031]
SMD11_2381: ABC transporter ATP-binding protein [K02031]
SMD11_2443: peptide ABC transporter ATPase [K02031]
gsiA (SMD11_5279): ABC transporter ATP-binding protein [K02031]
SMD11_0556: peptide ABC transporter ATP-binding protein [K02032]
SMD11_2096: peptide ABC transporter ATPase [K02032]
yidC (SMD11_3437): protein translocase component YidC [K03217]
SMD11_4332: hypothetical protein [K03217]
secDF (SMD11_0071): preprotein translocase subunit SecD [K12257]
secE (SMD11_3817): preprotein translocase subunit SecE [K03073]
secG (SMD11_5094): Preprotein translocase subunit SecG [K03075]
secY (SMD11_3851): preprotein translocase subunit SecY [K03076]
yajC (SMD11_5517): preprotein translocase subunit YajC [K03210]
secA (SMD11_4217): preprotein translocase subunit SecA [K03070; EC 7.4.2.8]
ftsY (SMD11_1977): cell division protein FtsY [K03110]
SMD11_1971: signal recognition particle [K03106; EC 3.6.5.4]
plcC (SMD11_2069): phospholipase C [K01114; EC 3.1.4.3]
SMD11_2773: hypothetical protein [K01114; EC 3.1.4.3]
plcC (SMD11_3735): phospholipase C [K01114; EC 3.1.4.3]
SMD11_6442: lanthionine synthetase [K20484; EC 3.13.2.4]
